Pathway: Ascorbate and aldarate metabolism - Staphylococcus caprae
KEGG pathway scar00053
Organism: Staphylococcus caprae (Prokaryotes > Bacteria > Bacilli > Staphylococcus)
Derived from the reference map by orthology, which does not show that the pathway is active here.
Class: Metabolism > Carbohydrate metabolism

Reactions:
* UDP-glucuronate <=> UDP-D-galacturonate (R01385, EC 5.1.3.6). Catalysed by UDP-glucuronate 4-epimerase: DWB96_01435.
* D-Glucuronolactone <=> D-Glucarate. D-Glucuronolactone + NAD+ + 2 H2O <=> D-Glucarate + NADH + H+ (R02957, EC 1.2.1.3). Catalysed by aldehyde dehydrogenase (NAD+): DWB96_02235, DWB96_04065.
* 2,5-Dioxopentanoate <=> 2-Oxoglutarate. 2,5-Dioxopentanoate + NADP+ + H2O <=> 2-Oxoglutarate + NADPH + H+ (R00264, EC 1.2.1.3). Catalysed by aldehyde dehydrogenase (NAD+): DWB96_02235, DWB96_04065.
